# Porphyrin metabolism - Tardibacter chloracetimidivorans
KEGG pathway sphj00860
Organism: Tardibacter chloracetimidivorans (Prokaryotes > Bacteria > Alphaproteobacteria > Tardibacter)
Derived from the reference map by orthology, which does not show that the pathway is active here.
Class: Metabolism > Metabolism of cofactors and vitamins

Porphyrins are a group of chemical compounds with the backbone ring structure consisting of four linked pyrrole units. Metal complexes of porphyrins, as well as those of corrinoids with the one-carbon shorter ring structure, play important biological roles. They include iron-containing heme, magnesium-containing chlorophyll, nickel-containing coenzyme F430 and cobalt-containing cobamide (such as vitamin B12 coenzyme) as shown in this map.

## Heme biosynthesis, plants and bacteria, glutamate => heme (module M00121, partly present)
1) L-Glutamate => L-Glutamyl-tRNA(Glu). tRNA(Glu) + L-Glutamate + ATP <=> L-Glutamyl-tRNA(Glu) + Diphosphate + AMP (R05578, EC 6.1.1.17). Catalysed by glutamyl-tRNA synthetase: BSL82_01665.
2) L-Glutamyl-tRNA(Glu) => (S)-4-Amino-5-oxopentanoate. Reaction R04109. No gene is listed for this step.
3) (S)-4-Amino-5-oxopentanoate => 5-Aminolevulinate. Reaction R02272. No gene is listed for this step.
4) 5-Aminolevulinate => Porphobilinogen. 2 5-Aminolevulinate <=> Porphobilinogen + 2 H2O (R00036, EC 4.2.1.24). Catalysed by porphobilinogen synthase: BSL82_06740.
5) Porphobilinogen => Hydroxymethylbilane. 4 Porphobilinogen + H2O <=> Hydroxymethylbilane + 4 Ammonia (R00084, EC 2.5.1.61). Catalysed by hydroxymethylbilane synthase: BSL82_12160.
6) Hydroxymethylbilane => Uroporphyrinogen III. Hydroxymethylbilane <=> Uroporphyrinogen III + H2O (R03165, EC 4.2.1.75). Catalysed by uroporphyrinogen-III synthase: BSL82_05040, BSL82_12155.
7) Uroporphyrinogen III => Coproporphyrinogen III. Uroporphyrinogen III <=> Coproporphyrinogen III + 4 CO2 (R03197, EC 4.1.1.37). Catalysed by uroporphyrinogen decarboxylase: BSL82_12820.
8) Coproporphyrinogen III => Protoporphyrinogen IX. Coproporphyrinogen III + Oxygen <=> Protoporphyrinogen IX + 2 CO2 + 2 H2O (R03220, EC 1.3.3.3). Catalysed by coproporphyrinogen III oxidase: BSL82_06565.
9) Protoporphyrinogen IX => Protoporphyrin. Protoporphyrinogen IX + 3 Acceptor <=> Protoporphyrin + 3 Reduced acceptor (R12605, EC 1.3.99.-). Catalysed by protoporphyrinogen IX oxidase: BSL82_12825.
10) Protoporphyrin => Heme. Protoporphyrin + Fe2+ <=> Heme + 2 H+ (R00310, EC 4.98.1.1). Catalysed by protoporphyrin/coproporphyrin ferrochelatase: BSL82_16270.

## Siroheme biosynthesis, glutamyl-tRNA => siroheme (module M00846, partly present)
1) L-Glutamyl-tRNA(Glu) => (S)-4-Amino-5-oxopentanoate. Reaction R04109. No gene is listed for this step.
2) (S)-4-Amino-5-oxopentanoate => 5-Aminolevulinate. Reaction R02272. No gene is listed for this step.
3) 5-Aminolevulinate => Porphobilinogen. Reaction R00036 (BSL82_06740), as in step 4 of module M00121.
4) Porphobilinogen => Hydroxymethylbilane. Reaction R00084 (BSL82_12160), as in step 5 of module M00121.
5) Hydroxymethylbilane => Uroporphyrinogen III. Reaction R03165 (BSL82_05040, BSL82_12155), as in step 6 of module M00121.
6) Uroporphyrinogen III => Precorrin 2. 2 S-Adenosyl-L-methionine + Uroporphyrinogen III <=> 2 S-Adenosyl-L-homocysteine + Precorrin 2 (R03194, EC 2.1.1.107). Catalysed by uroporphyrin-III C-methyltransferase / precorrin-2 dehydrogenase / sirohydrochlorin ferrochelatase: BSL82_14485; uroporphyrin-III C-methyltransferase: BSL82_09095, BSL82_03020.
7) Precorrin 2 => Sirohydrochlorin. Precorrin 2 + NAD+ <=> Sirohydrochlorin + NADH + H+ (R03947, EC 1.3.1.76). Catalysed by uroporphyrin-III C-methyltransferase / precorrin-2 dehydrogenase / sirohydrochlorin ferrochelatase: BSL82_14485.
8) Sirohydrochlorin => Siroheme. Siroheme + 2 H+ <=> Fe2+ + Sirohydrochlorin (R02864, EC 4.99.1.4). Catalysed by uroporphyrin-III C-methyltransferase / precorrin-2 dehydrogenase / sirohydrochlorin ferrochelatase: BSL82_14485.

## Further reactions
* Hydrogenobyrinate a,c diamide => Cob(II)yrinate a,c diamide. Hydrogenobyrinate a,c diamide + Cobalt ion + ATP + H2O <=> Cob(II)yrinate a,c diamide + Orthophosphate + ADP + H+ (R05227, EC 6.6.1.2). Catalysed by cobaltochelatase CobS: BSL82_16625; cobaltochelatase CobT: BSL82_16630.
* Cob(II)yrinate a,c diamide => Adenosyl cobyrinate a,c diamide. 2 ATP + 2 Cob(II)yrinate a,c diamide + [Reduced NADPH---hemoprotein reductase] <=> 2 Triphosphate + 2 Adenosyl cobyrinate a,c diamide + [Oxidized NADPH---hemoprotein reductase] (R12184, EC 2.5.1.17). Catalysed by cob(I)alamin adenosyltransferase: BSL82_14520.
* Coproporphyrin III => Fe-coproporphyrin III. Fe-coproporphyrin III + 2 H+ <=> Coproporphyrin III + Fe2+ (R11329, EC 4.99.1.9). Catalysed by protoporphyrin/coproporphyrin ferrochelatase: BSL82_16270.
* Glycine => 5-Aminolevulinate. Succinyl-CoA + Glycine <=> 5-Aminolevulinate + CoA + CO2 (R00830, EC 2.3.1.37). Catalysed by 5-aminolevulinate synthase: BSL82_09935.
* Cob(I)yrinate a,c diamide => Adenosyl cobyrinate a,c diamide. Cob(I)yrinate a,c diamide + ATP <=> Adenosyl cobyrinate a,c diamide + Triphosphate (R05220, EC 2.5.1.17). Catalysed by cob(I)alamin adenosyltransferase: BSL82_14520.
* Uroporphyrinogen I => Coproporphyrinogen I. Uroporphyrinogen I <=> Coproporphyrinogen I + 4 CO2 (R04972, EC 4.1.1.37). Catalysed by uroporphyrinogen decarboxylase: BSL82_12820.
* Fe2+ => Fe3+. Oxygen + 4 Fe2+ + 4 H+ <=> 4 Fe3+ + 2 H2O (R00078, EC 1.16.3.1). Catalysed by bacterioferritin: BSL82_16660.
* Heme => Heme O. Heme + H2O + trans,trans-Farnesyl diphosphate <=> Heme O + Diphosphate (R07411, EC 2.5.1.141). Catalysed by heme o synthase: BSL82_09870.
* Heme O => Heme A. Heme O + H2O + 2 Acceptor <=> Heme A + 2 Reduced acceptor (R07412, EC 1.17.99.9). Catalysed by heme a synthase: BSL82_00790.
* Cob(I)alamin => Cobamide coenzyme. ATP + Cob(I)alamin <=> Triphosphate + Cobamide coenzyme (R01492, EC 2.5.1.17). Catalysed by cob(I)alamin adenosyltransferase: BSL82_14520.
* Cobinamide => Adenosyl cobinamide. ATP + Cobinamide <=> Triphosphate + Adenosyl cobinamide (R07268, EC 2.5.1.17). Catalysed by cob(I)alamin adenosyltransferase: BSL82_14520.
